A KEGG organism pathway
Organism: Glaesserella parasuis SH0165 (Prokaryotes > Bacteria > other Gammaproteobacteria > Glaesserella)
Genes are placed on KEGG's reference pathway by orthology. The organism may not use every step.

[Reaction sequence 1]
1) D-Fructose 6-phosphate => D-Glucosamine 6-phosphate. L-Glutamine + D-Fructose 6-phosphate <=> L-Glutamate + D-Glucosamine 6-phosphate (R00768, EC 2.6.1.16). Catalysed by glutamine---fructose-6-phosphate transaminase (isomerizing): glmS (HAPS_1485).
2) D-Glucosamine 6-phosphate <=> alpha-D-Glucosamine 1-phosphate. alpha-D-Glucosamine 1-phosphate <=> D-Glucosamine 6-phosphate (R02060, EC 5.4.2.10). Catalysed by phosphoglucosamine mutase: mrsA (HAPS_1045).
3) alpha-D-Glucosamine 1-phosphate => N-Acetyl-alpha-D-glucosamine 1-phosphate. Acetyl-CoA + alpha-D-Glucosamine 1-phosphate <=> CoA + N-Acetyl-alpha-D-glucosamine 1-phosphate (R05332, EC 2.3.1.157). Catalysed by bifunctional UDP-N-acetylglucosamine pyrophosphorylase / glucosamine-1-phosphate N-acetyltransferase: glmU (HAPS_0214).
4) N-Acetyl-alpha-D-glucosamine 1-phosphate => UDP-N-acetyl-alpha-D-glucosamine. UTP + N-Acetyl-alpha-D-glucosamine 1-phosphate <=> Diphosphate + UDP-N-acetyl-alpha-D-glucosamine (R00416, EC 2.7.7.23). Catalysed by bifunctional UDP-N-acetylglucosamine pyrophosphorylase / glucosamine-1-phosphate N-acetyltransferase: glmU.
5) UDP-N-acetyl-alpha-D-glucosamine => UDP-N-acetyl-3-(1-carboxyvinyl)-D-glucosamine. Phosphoenolpyruvate + UDP-N-acetyl-alpha-D-glucosamine <=> UDP-N-acetyl-3-(1-carboxyvinyl)-D-glucosamine + Orthophosphate (R00660, EC 2.5.1.7). Catalysed by UDP-N-acetylglucosamine 1-carboxyvinyltransferase: murA (HAPS_0739).
6) UDP-N-acetyl-3-(1-carboxyvinyl)-D-glucosamine => UDP-N-acetylmuramate. UDP-N-acetylmuramate + NAD+ <=> UDP-N-acetyl-3-(1-carboxyvinyl)-D-glucosamine + NADH + H+ (R03191, EC 1.3.1.98). Catalysed by UDP-N-acetylmuramate dehydrogenase: murB (HAPS_1300). Alternatively: UDP-N-acetylmuramate + NADP+ <=> UDP-N-acetyl-3-(1-carboxyvinyl)-D-glucosamine + NADPH + H+ (R03192, EC 1.3.1.98). Catalysed by UDP-N-acetylmuramate dehydrogenase: murB.

[Reaction sequence 2]
1) alpha-D-Galactose => alpha-D-Galactose 1-phosphate. ATP + alpha-D-Galactose <=> ADP + alpha-D-Galactose 1-phosphate (R01092, EC 2.7.1.6). Catalysed by galactokinase: galK (HAPS_1691).
2) alpha-D-Galactose 1-phosphate <=> UDP-alpha-D-galactose. UDP-glucose + alpha-D-Galactose 1-phosphate <=> D-Glucose 1-phosphate + UDP-alpha-D-galactose (R00955, EC 2.7.7.12). Catalysed by UDPglucose--hexose-1-phosphate uridylyltransferase: HAPS_2059.

[Reaction sequence 3 (genes listed for only part of it)]
1) D-Fructose 6-phosphate <=> D-Mannose 6-phosphate. D-Mannose 6-phosphate <=> D-Fructose 6-phosphate (R00772, EC 5.3.1.8). Catalysed by mannose-6-phosphate isomerase: manA (HAPS_1728).
2) D-Mannose 6-phosphate <=> D-Mannose 1-phosphate (R01818, EC 5.4.2.8). Catalysed by phosphomannomutase: manB (HAPS_0849).
3) D-Mannose 1-phosphate <=> GDP-mannose. Reaction R00885. No gene is listed for this step.

[Further reactions]
- 1,6-Anhydro-N-acetyl-beta-muramate => N-Acetylmuramic acid 6-phosphate. ATP + 1,6-Anhydro-N-acetyl-beta-muramate + H2O <=> ADP + N-Acetylmuramic acid 6-phosphate (R12755, EC 2.7.1.170). Catalysed by anhydro-N-acetylmuramic acid kinase: anmK (HAPS_0706).
- D-Glucose 1-phosphate <=> UDP-glucose. UTP + D-Glucose 1-phosphate <=> Diphosphate + UDP-glucose (R00289, EC 2.7.7.9). Catalysed by UTP--glucose-1-phosphate uridylyltransferase: galU (HAPS_0463).
- N-Acetyl-D-glucosamine => N-Acetyl-D-glucosamine 6-phosphate. ATP + N-Acetyl-D-glucosamine <=> ADP + N-Acetyl-D-glucosamine 6-phosphate (R01201, EC 2.7.1.59). Catalysed by N-acetylglucosamine kinase: nagK (HAPS_1261).
- UDP-glucose <=> UDP-alpha-D-galactose (R00291, EC 5.1.3.2). Catalysed by UDP-glucose 4-epimerase: galE (HAPS_1038).
- D-Glucosamine 6-phosphate => D-Fructose 6-phosphate. D-Glucosamine 6-phosphate + H2O <=> D-Fructose 6-phosphate + Ammonia (R00765, EC 3.5.99.6). Catalysed by glucosamine-6-phosphate deaminase: nagB (HAPS_2072).
- UDP-N-acetyl-alpha-D-glucosamine <=> UDP-N-acetyl-D-mannosamine (R00420, EC 5.1.3.14). Catalysed by UDP-N-acetylglucosamine 2-epimerase (non-hydrolysing): wecB (HAPS_1768).
- N-Acetyl-D-mannosamine => N-Acetyl-D-mannosamine 6-phosphate. ATP + N-Acetyl-D-mannosamine <=> ADP + N-Acetyl-D-mannosamine 6-phosphate (R02705, EC 2.7.1.60). Catalysed by N-acylmannosamine kinase: nanK (HAPS_1215).
- N-Acetyl-D-mannosamine 6-phosphate <=> N-Acetyl-D-glucosamine 6-phosphate. N-Acetyl-D-glucosamine 6-phosphate <=> N-Acetyl-D-mannosamine 6-phosphate (R02087, EC 5.1.3.9). Catalysed by N-acylglucosamine-6-phosphate 2-epimerase: nanE (HAPS_1216).
- N-Acetyl-D-glucosamine 6-phosphate => D-Glucosamine 6-phosphate. N-Acetyl-D-glucosamine 6-phosphate + H2O <=> D-Glucosamine 6-phosphate + Acetate (R02059, EC 3.5.1.25). Catalysed by N-acetylglucosamine-6-phosphate deacetylase: nagA (HAPS_2071).
- N-Acetyl-D-glucosamine => N-Acetyl-D-glucosamine 6-phosphate. Protein N(pi)-phospho-L-histidine + N-Acetyl-D-glucosamine <=> Protein histidine + N-Acetyl-D-glucosamine 6-phosphate (R05199, EC 2.7.1.193). Catalysed by sugar PTS system EIIA component: crr (HAPS_0958).
- Chitobiose => N-Acetyl-D-glucosamine. Chitobiose + H2O <=> 2 N-Acetyl-D-glucosamine (R00022, EC 3.2.1.52). Catalysed by beta-N-acetylhexosaminidase: nagZ (HAPS_1013).
- N-Acetylmuramic acid 6-phosphate <=> N-Acetyl-D-glucosamine 6-phosphate. (R)-Lactate + N-Acetyl-D-glucosamine 6-phosphate <=> N-Acetylmuramic acid 6-phosphate + H2O (R08555, EC 4.2.1.126). Catalysed by N-acetylmuramic acid 6-phosphate etherase: murQ (HAPS_0707).
- N-Acetylmuramate => N-Acetylmuramic acid 6-phosphate. N-Acetylmuramate + Protein N(pi)-phospho-L-histidine <=> N-Acetylmuramic acid 6-phosphate + Protein histidine (R08559, EC 2.7.1.192). Catalysed by sugar PTS system EIIA component: crr.
- alpha-D-Glucose 6-phosphate <=> beta-D-Fructose 6-phosphate (R02740, EC 5.3.1.9). Catalysed by glucose-6-phosphate isomerase: pgi (HAPS_1175).
- alpha-D-Glucose 6-phosphate <=> D-Fructose 6-phosphate (R13199, EC 5.3.1.9). Catalysed by glucose-6-phosphate isomerase: pgi.
- D-Glucose 1-phosphate <=> ADP-glucose. ATP + D-Glucose 1-phosphate <=> Diphosphate + ADP-glucose (R00948, EC 2.7.7.27). Catalysed by glucose-1-phosphate adenylyltransferase: glgC (HAPS_0292).
- D-Mannose => D-Mannose 6-phosphate. Protein N(pi)-phospho-L-histidine + D-Mannose <=> Protein histidine + D-Mannose 6-phosphate (R02630, EC 2.7.1.191). Catalysed by mannose PTS system EIIA component: ptsEIIA (HAPS_0189); mannose PTS system EIIAB component: manX (HAPS_1732); mannose PTS system EIIC component: ptsEIIC (HAPS_0192), manY (HAPS_1731); mannose PTS system EIID component: ptsEIID (HAPS_0191), manZ (HAPS_1730).
- D-Fructose => D-Fructose 6-phosphate. ATP + D-Fructose <=> ADP + D-Fructose 6-phosphate (R00760, EC 2.7.1.4). Catalysed by fructokinase: rbsK2 (HAPS_1688).
- D-Glucose => alpha-D-Glucose 6-phosphate. Protein N(pi)-phospho-L-histidine + D-Glucose <=> Protein histidine + alpha-D-Glucose 6-phosphate (R02738, EC 2.7.1.199). Catalysed by sugar PTS system EIIA component: crr; glucose PTS system EIICB or EIICBA component: ptsG (HAPS_2092).

This pathway is Amino sugar and nucleotide sugar metabolism - Glaesserella parasuis SH0165.
KEGG pathway hap00520
Class: Metabolism > Glycan biosynthesis and metabolism

[Modules complete in this genome]
- UDP-Gal biosynthesis, Gal => UDP-Gal (M00554)
- UDP-GlcNAc biosynthesis, prokaryotes, Fru-6P => UDP-GlcNAc (M00909)
- UDP-MurNAc biosynthesis, Fru-6P => UDP-MurNAc (M00995)
